L-threonine biosynthesis in Nocardioides daedukensis

Class: Amino-acid biosynthesis. Proteins placed by automatic annotation (unreviewed entries).

Sub-pathway: L-threonine from L-aspartate
Step 1 of 5: aspartate kinase (EC 2.7.2.4). Genes: BJ980_001950 (A0A7Y9S209)
  L-aspartate + ATP = 4-phospho-L-aspartate + ADP [RHEA:23776]
Step 2 of 5: aspartate-semialdehyde dehydrogenase (EC 1.2.1.11). Genes: asd (BJ980_001949, A0A7Y9S0Q8)
  L-aspartate 4-semialdehyde + phosphate + NADP(+) = 4-phospho-L-aspartate + NADPH + H(+) [RHEA:24284]
Step 3 of 5: homoserine dehydrogenase (EC 1.1.1.3). Genes: BJ980_003493 (A0A7Y9UW48)
  L-homoserine + NAD(+) = L-aspartate 4-semialdehyde + NADH + H(+) [RHEA:15757]
  L-homoserine + NADP(+) = L-aspartate 4-semialdehyde + NADPH + H(+) [RHEA:15761]
Step 4 of 5: homoserine kinase (EC 2.7.1.39). Genes: thrB (BJ980_003495, A0A7Y9S4U0)
  L-homoserine + ATP = O-phospho-L-homoserine + ADP + H(+) [RHEA:13985]
Step 5 of 5: threonine synthase (EC 4.2.3.1). Genes: BJ980_003494 (A0A7Y9S3C7)
  O-phospho-L-homoserine + H2O = L-threonine + phosphate [RHEA:10840]
